Protein biosynthesis > ribosome biogenesis > large ribosomal subunit (LSU) > LSU proteome > component eL36
Arabidopsis thaliana, MapMan bin assignment (MapMan store resource 532)

Identifier: 17.1.2.1.38
Parent bin: Protein biosynthesis > ribosome biogenesis > large ribosomal subunit (LSU) > LSU proteome

Genes assigned to this bin (3):
- AT2G37600 (Ribosomal protein L36e family protein)
- AT3G53740 (Ribosomal protein L36e family protein)
- AT5G02450 (Ribosomal protein L36e family protein)
